Guanine degradation in Vibrio thalassae

Class: Purine metabolism. Proteins placed by automatic annotation (unreviewed entries).

Sub-pathway: xanthine from guanine
Step 1 of 1: guanine deaminase (EC 3.5.4.3). Genes: guaD_1 (VTH8203_02548, A0A240EK83), guaD_2 (VTH8203_03340, A0A240ELW9)
  guanine + H2O + H(+) = xanthine + NH4(+) [RHEA:14665]

Not placed at a step:
Other members. Genes: guaD_3 (VTH8203_03993, A0A240ENV4)
